# Heme oxygenase 1 (Heme oxygenase, Ho, UniProt Q9VGJ9)

Organism: Drosophila melanogaster
EC: 1.14.14.18

## Reactions catalysed
Heme + 3 AH2 + 3 Oxygen => Biliverdin + Fe2+ + Carbon monoxide + 3 A  + 3 Water

## Function
Heme oxygenase cleaves the heme ring at the alpha methene bridge to form biliverdin. Biliverdin is subsequently converted to bilirubin by biliverdin reductase.